Na+-translocating Fd:NADH oxidoreductase in Pontivivens ytuae MT2928

Genome GCF_015679265.1 (Alphaproteobacteria); 1 of 6 orthologous groups present.

- RnfB, Na+-translocating ferredoxin:NAD+ oxidoreductase RNF, RnfB subunit (COG2878; EC 7.2.1.2): I0K15_RS11165 (WP_196101600.1, 433 aa)
Not found in this genome: RnfA (COG4657), RnfC (COG4656), RnfD (COG4658), RnfE (COG4660), RnfG (COG4659)
